One subsystem of AGORA2 Bacteroides uniformis ERR1203944, a genome-scale metabolic model of Bacteroides uniformis ERR1203944, version 2.01: 5 reactions and 7 genes.

reaction | equation | compartment | EC | gene rule | PMID
phenylacetate-CoA ligase (hydroxyphenylacetate) | 4-hydroxyphenylacetate + ATP + Coenzyme A <=> AMP + 4-Hydroxyphenylacetyl-CoA + Diphosphate | cytosol | 6.2.1.- | - | -
indolepyruvate ferredoxin oxidoreductase (hydroxyphenylpyvurate) | 3-(4-hydroxyphenyl)pyruvate + Coenzyme A + Oxidized ferredoxin + proton <=> Carbon dioxide + Reduced ferredoxin + 4-Hydroxyphenylacetyl-CoA | cytosol | 1.2.7.8 | - | -
prephenate dehydrogenase | Nicotinamide adenine dinucleotide + Prephenate => 3-(4-hydroxyphenyl)pyruvate + Carbon dioxide + Nicotinamide adenine dinucleotide - reduced | cytosol | 1.3.1.12 | ERR1203944.contigs.RAST.CDS.3348 | -
Tyrosine Transaminase | 2-Oxoglutarate + L-tyrosine <=> 3-(4-hydroxyphenyl)pyruvate + L-glutamate | cytosol | 2.6.1.1, 2.6.1.5, 2.6.1.57, 2.6.1.9 | (ERR1203944.contigs.RAST.CDS.1004 or ERR1203944.contigs.RAST.CDS.3350 or ERR1203944.contigs.RAST.CDS.2932 or ERR1203944.contigs.RAST.CDS.3853) or ERR1203944.contigs.RAST.CDS.3350 or (ERR1203944.contigs.RAST.CDS.2184 and ERR1203944.contigs.RAST.CDS.3730) | -
PrephenateNADP+ oxidoreductase(decarboxylating) | Nicotinamide adenine dinucleotide phosphate + Prephenate => 3-(4-hydroxyphenyl)pyruvate + Carbon dioxide + Nicotinamide adenine dinucleotide phosphate - reduced | cytosol | 1.3.1.13 | ERR1203944.contigs.RAST.CDS.3348 | -

Subsystem: Tyrosine metabolism